Cysteine biosynthesis I

Organism: Marchantia polymorpha
Source: Plant Reactome R-MPO-1119331; GO: L-cysteine biosynthetic process (GO:0019344)

Inferred computationally, by protein orthology, from the curated rice pathway; names of forms and residue numbers follow that pathway's proteins.

Parent pathway: Amino acid biosynthesis

Steps in order:

(1) Serine O-acetyltransferase
Reaction: L-Ser + Ac-CoA -> OAcSer + CoA-SH
Location: cytosol
Catalysed by: Serine O-acetyltransferase, L-serine O-acetyltransferase activity (EC 2.3.1.30)
Where:
  L-Ser = L-serine zwitterion
  Ac-CoA = acetyl-CoA(4-)
  OAcSer = O-acetyl-L-serine
  CoA-SH = coenzyme A(4-)
  Serine O-acetyltransferase = any of Mp7g06960, Mp1g01870
Followed by: step 2

(2) Cysteine synthase
Reaction: OAcSer + H2S -> L-Cys + CH3COO-
Location: cytosol
Catalysed by: Cysteine synthase, cysteine synthase activity (EC 2.5.1.47)
Where:
  H2S = hydrosulfide
  L-Cys = L-cysteine zwitterion
  CH3COO- = acetic acid
  Cysteine synthase = any of Mp3g13640, Mp8g09760

Genes (4): Mp1g01870, Mp3g13640, Mp7g06960, Mp8g09760